Organism: Magnolia biondii
Source: MapMan bin assignment (PLAZA 5.0)

Plastidial (3):
MBI04_g32203_MAGBIO, MBI04_g39114_MAGBIO, MBI15_g25773_MAGBIO

Endoplasmic reticulum (13):
MBI01_g18893_MAGBIO, MBI02_g34309_MAGBIO, MBI02_g46599_MAGBIO, MBI04_g09745_MAGBIO, MBI04_g28753_MAGBIO, MBI05_g29684_MAGBIO, MBI05_g45685_MAGBIO, MBI13_g30329_MAGBIO, MBI14_g08034_MAGBIO, MBI16_g32006_MAGBIO, MBI17_g29155_MAGBIO, MBI18_g29416_MAGBIO, MBI18_g41996_MAGBIO

Mitochondrial lysophosphatidate (5):
MBI18_g35546_MAGBIO, MBI07_g07806_MAGBIO, MBI19_g03268_MAGBIO, MBI18_g35545_MAGBIO, MBI10_g34774_MAGBIO

Diacylglycerol kinase (7):
MBI14_g24283_MAGBIO, MBI16_g20809_MAGBIO, MBI18_g27694_MAGBIO, MBI15_g36994_MAGBIO, MBI02_g37322_MAGBIO, MBI15_g00657_MAGBIO, MBI10_g24387_MAGBIO

MapMan bin: Lipid metabolism > glycerolipid biosynthesis > phosphatidate
Identifier: 5.2.1
Parent bin: Lipid metabolism > glycerolipid biosynthesis
Child terms with annotated genes: Lipid metabolism > glycerolipid biosynthesis > phosphatidate > plastidial phosphatidate biosynthesis (3); Lipid metabolism > glycerolipid biosynthesis > phosphatidate > endoplasmic reticulum phosphatidate biosynthesis (13); Lipid metabolism > glycerolipid biosynthesis > phosphatidate > mitochondrial lysophosphatidate biosynthesis (5); Lipid metabolism > glycerolipid biosynthesis > phosphatidate > diacylglycerol kinase (7)
